Disease: autosomal dominant nonsyndromic deafness 48
Species: Mus musculus
Database: Rat Genome Database disease ontology annotations
Description: An autosomal dominant nonsyndromic deafness that is characterized by postlingual onset with progressive hearing loss and has material basis in variation in the chromosome region 12q13-q14.
Identifier: DOID:0110571
Synonyms: autosomal dominant deafness 48; DFNA48
Parent terms: is a autosomal dominant nonsyndromic deafness
Evidence codes: ISO sequence orthology

Genes annotated directly (1):
- Myo1a (myosin IA): ISO from CTD
